Gut microbiome atlas model msp_0656: Methane metabolism
Organism: Succinatimonas sp. UBA2849 & sp. CAG:777 (metagenomic species pangenome msp_0656)
6 reactions.
The model file names no subsystems; reactions are grouped by the subsystem or pathway that their identifiers have in BiGG, VMH, KEGG or MetaCyc, so a group may be only a fragment of its pathway.

1. S-Formylglutathione hydrolase (rxn00377), EC 3.1.2.12
   H2O + S-Formylglutathione -> GSH + Formate + H+  (cytosol)

2. rxn07849, EC 1.2.99.5
   H2O + Formylmethanofuran <-> Formate + Methanofuran  (cytosol)

3. Hydrogen:(acceptor) oxidoreductase (rxn06299), EC 1.12.98.1
   Coenzyme F420 + H2 -> Reduced coenzyme F420  (cytosol)

4. ATP:D-fructose-6-phosphate 1-phosphotransferase (rxn00545), EC 2.7.1.11
   ATP + D-fructose-6-phosphate -> ADP + D-fructose-1,6-bisphosphate  (cytosol)

5. D-Fructose-1,6-bisphosphate 1-phosphohydrolase (rxn00549), EC 3.1.3.11
   H2O + D-fructose-1,6-bisphosphate -> Phosphate + H+ + D-fructose-6-phosphate  (cytosol)

6. D-Fructose-1,6-bisphosphate D-glyceraldehyde-3-phosphate-lyase (rxn00786), EC 4.1.2.13
   D-fructose-1,6-bisphosphate <-> Glycerone-phosphate + Glyceraldehyde3-phosphate  (cytosol)